CDP-diacylglycerol degradation in Paraburkholderia megapolitana

Class: Phospholipid metabolism. Proteins placed by automatic annotation (unreviewed entries).

Sub-pathway: phosphatidate from CDP-diacylglycerol
Step 1 of 1: CDP-diacylglycerol diphosphatase (EC 3.6.1.26). Genes: SAMN05192543_101640 (A0A1I3E1Z1)
  a CDP-1,2-diacyl-sn-glycerol + H2O = a 1,2-diacyl-sn-glycero-3-phosphate + CMP + 2 H(+) [RHEA:15221]
